Organism: Edaphochlamys debaryana. Proteins placed by automatic annotation (unreviewed entries).

Other members. Genes: HYH03_017003 (A0A835XL07)

Pathway: dimethylallyl diphosphate biosynthesis (isoprenoid biosynthesis) in Edaphochlamys debaryana.
